Phosphatidylethanolamine biosynthesis in Actinosynnema pretiosum

Class: Phospholipid metabolism. Proteins placed by automatic annotation (unreviewed entries).

Sub-pathway: phosphatidylethanolamine from CDP-diacylglycerol
Step 2 of 2: phosphatidylserine decarboxylase (EC 4.1.1.65). Genes: psd (CNX65_02210, A0A290YZW2)
  a 1,2-diacyl-sn-glycero-3-phospho-L-serine + H(+) = a 1,2-diacyl-sn-glycero-3-phosphoethanolamine + CO2 [RHEA:20828]
